Organism: Actinidia chinensis
Source: MapMan bin assignment (PLAZA 5.0)

20S core particle (34):
Actinidia21835, Actinidia30663, Actinidia01365, Actinidia30231, Actinidia15115, Actinidia08079, Actinidia22528, Actinidia15345, Actinidia39648, Actinidia31878, Actinidia36948, Actinidia07117, Actinidia31411, Actinidia36817, Actinidia12689, Actinidia37452, Actinidia40133, Actinidia24430, Actinidia38523, Actinidia24481, Actinidia08881, Actinidia15230, Actinidia02482, Actinidia21304, Actinidia12259,
Actinidia33464, Actinidia09660, Actinidia03418, Actinidia03743, Actinidia24720, Actinidia28323, Actinidia07001, Actinidia26018, Actinidia08482

19S regulatory particle (46):
Actinidia09839 Actinidia11631 Actinidia21497 Actinidia13263 Actinidia31963 Actinidia19933 Actinidia16191 Actinidia00936 Actinidia14626 Actinidia15696 Actinidia37574 Actinidia33941 Actinidia00550 Actinidia30100 Actinidia39965 Actinidia12301 Actinidia14774 Actinidia17431 Actinidia21846 Actinidia28437 Actinidia21467 Actinidia32036 Actinidia22965 Actinidia20802 Actinidia09500
Actinidia13920 Actinidia35663 Actinidia22185 Actinidia39158 Actinidia28544 Actinidia20519 Actinidia29279 Actinidia12222 Actinidia23743 Actinidia22742 Actinidia31142 Actinidia39328 Actinidia25611 Actinidia16815 Actinidia23155 Actinidia07565 Actinidia02231 Actinidia33228 Actinidia18141 Actinidia28518 Actinidia38051

Regulation (1):
Actinidia29168

MapMan bin: Protein homeostasis > ubiquitin-proteasome system > 26S proteasome
Identifier: 19.2.5
Parent bin: Protein homeostasis > ubiquitin-proteasome system
Child terms with annotated genes: Protein homeostasis > ubiquitin-proteasome system > 26S proteasome > 20S core particle (34); Protein homeostasis > ubiquitin-proteasome system > 26S proteasome > 19S regulatory particle (46); Protein homeostasis > ubiquitin-proteasome system > 26S proteasome > regulation (1)
